Pyrimidine salvage in Raineyella fluvialis CBA3103

Genome GCF_009646095.1 (Actinomycetota); 5 of 11 orthologous groups present.

- PyrR, Uracil phosphoribosyltransferase (COG2065; EC 2.4.2.9): Rai3103_RS00235 (WP_228489031.1, 192 aa)
  UMP + diphosphate = 5-phospho-alpha-D-ribose 1-diphosphate + uracil
- Udk, Uridine kinase (COG0572; EC 2.7.1.48): Rai3103_RS00505 (WP_228489045.1, 308 aa)
  (1) uridine + ATP = UMP + ADP + H(+). (2) cytidine + ATP = CMP + ADP + H(+)
- DeoA, Thymidine phosphorylase (COG0213; EC 2.4.2.4): Rai3103_RS15730 (WP_153573362.1, 433 aa)
  thymidine + phosphate = 2-deoxy-alpha-D-ribose 1-phosphate + thymine
- Tdk, Thymidine kinase (COG1435; EC 2.7.1.21): Rai3103_RS15345 (WP_153573306.1, 243 aa)
  thymidine + ATP = dTMP + ADP + H(+)
- Udp, Uridine phosphorylase (COG2820; EC 2.4.2.3): Rai3103_RS09255 (WP_153572360.1, 274 aa)
  uridine + phosphate = alpha-D-ribose 1-phosphate + uracil
Not found in this genome: Cdd (COG0295), SsnA (COG0402), Upp (COG0035), NrdB (COG0208), NrdA (COG0209), URH1 (COG1957)
